Organism: Paracoccus aurantiacus. Proteins placed by automatic annotation (unreviewed entries).

Sub-pathway: L-ornithine and urea from L-arginine
Step 1 of 1: arginase (EC 3.5.3.1). Genes: rocF (FQV27_06250, A0A5C6S5L3)
  L-arginine + H2O = urea + L-ornithine [RHEA:20569]

Pathway: urea cycle (nitrogen metabolism) in Paracoccus aurantiacus.
